phosphatidylcholine biosynthesis III

Organism: Anacardium occidentale
Source: CashewCyc enzyme list, placed on PMN pathways by enzyme name (computationally predicted pathway/genome database)

Identifier: PWY4FS-3
Pathway class: Phosphatidylcholine Biosynthesis
Evidence in the reference record: experimental
References: PMID 16666464, 16666397, 7998981

Summary (from the reference record of this pathway):
Phosphatidylcholine is one of the major constituents of membrane phospholipids (see superpathway of phospholipid biosynthesis II (plants)). The phosphatidylcholine biosynthetic pathways vary among different organisms. There are at least four alternative routes have been reported in plants. Two additional routes were reported in animals[PMID 438165] and bacteria[PMID 10858449]. 1) The Kennedy pathway (phosphatidylcholine biosynthesis I) depends on choline kinase and on the availability of choline. 2) The second pathway (phosphatidylcholine biosynthesis II) depends on three consecutive N-methylation steps that are carried out on phospho-bases, phosphoethanolamine, phospho-N-methylethanolamine, and phospho-N-dimethylethanolamine. 3) The third pathway (depicted here) depends on an initial N-methylation with phospho-base phosphoethanolamine, and followed by two downstream N-methylations on phosphatidyl-bases, phosphatidyl-N-methylethanolamine and phosphatidyl-N-dimethylethanolamine. In plants, phosphatidyl-N-methylethanolamine is believed to be derived from CDP-methylethanolamine, whereas in animals, it is a direct methylation product from phosphatidylethanolamine[PMID 438165]. 4) The forth pathway (phosphatidylcholine biosynthesis IV) depends on two N-methylations with phospho-base phosphoethanolamine and phospho-N-methylethanolamine, followed by a downstream N-methylation on phosphatidyl-base phosphatidyl-N-dimethylethanolamine. Radio tracer experiments with crude cell extracts suggested such a pathway in soybean and carrot [PMID 16666464].

Reactions in order:
1. S-adenosyl-L-methionine + O-phosphoethanolamine => H+ + S-adenosyl-L-homocysteine + N-methylethanolamine phosphate (EC 2.1.1.103; 2.1.1.103-RXN)
   enzyme: phosphoethanolamine N-methyltransferase, encoded by Anaoc.1037s0001, Anaoc.0014s1471, Anaoc.0014s1500, Anaoc.0014s0901, Anaoc.0008s0629, Anaoc.0610s0012, Anaoc.0002s1073, Anaoc.0018s0567, Anaoc.0011s0782, Anaoc.0585s0009, Anaoc.0015s0909, Anaoc.0015s0908
2. H+ + N-methylethanolamine phosphate + CTP => CDP-N-methylethanolamine + diphosphate (EC 2.7.7.57; 2.7.7.57-RXN)
   no enzyme is linked to this step in the database
3. CDP-N-methylethanolamine + a 1,2-diacyl-sn-glycerol => a phosphatidyl-N-methylethanolamine + CMP + H+ (EC 2.7.8; RXN4FS-1)
   no enzyme is linked to this step in the database
4. S-adenosyl-L-methionine + a phosphatidyl-N-methylethanolamine => a phosphatidyl-N-dimethylethanolamine + H+ + S-adenosyl-L-homocysteine (EC 2.1.1.71; 2.1.1.71-RXN)
   enzyme: phosphatidyl-N-methylethanolamine N-methyltransferase, encoded by Anaoc.0007s0921, Anaoc.0004s1359
5. S-adenosyl-L-methionine + a phosphatidyl-N-dimethylethanolamine => a phosphatidylcholine + S-adenosyl-L-homocysteine + H+ (EC 2.1.1.71; RXN4FS-2)
   no enzyme is linked to this step in the database

Genes (14): Anaoc.1037s0001, Anaoc.0014s1471, Anaoc.0014s1500, Anaoc.0014s0901, Anaoc.0008s0629, Anaoc.0610s0012, Anaoc.0002s1073, Anaoc.0018s0567, Anaoc.0011s0782, Anaoc.0585s0009, Anaoc.0015s0909, Anaoc.0015s0908, Anaoc.0007s0921, Anaoc.0004s1359
